A KEGG organism pathway
Organism: Salinispira pacifica (Prokaryotes > Bacteria > Spirochaetota > Salinispira)
Genes are placed on KEGG's reference pathway by orthology. The organism may not use every step.

Reaction sequence 1 (genes listed for only part of it)
1) Triacylglycerol => 1,2-Diacyl-sn-glycerol. Triacylglycerol + H2O <=> 1,2-Diacyl-sn-glycerol + Fatty acid (R02250, EC 3.1.1.3). Catalysed by triacylglycerol lipase: L21SP2_0517, L21SP2_1495.
2) 1,2-Diacyl-sn-glycerol => 1-Acylglycerol. 1,2-Diacyl-sn-glycerol + H2O <=> 1-Acylglycerol + Fatty acid (R02687, EC 3.1.1.3). Catalysed by triacylglycerol lipase: L21SP2_0517, L21SP2_1495.
3) 1-Acylglycerol => Glycerol. Reaction R01351. No gene is listed for this step.

Further reactions
1-Acyl-sn-glycerol 3-phosphate => Phosphatidate. Phosphatidate + CoA <=> 1-Acyl-sn-glycerol 3-phosphate + Acyl-CoA (R02241, EC 2.3.1.51). Catalysed by 1-acyl-sn-glycerol-3-phosphate acyltransferase: L21SP2_1372, L21SP2_1556, L21SP2_2160, L21SP2_2597.
Glycerol => sn-Glycerol 3-phosphate. ATP + Glycerol <=> ADP + sn-Glycerol 3-phosphate (R00847, EC 2.7.1.30). Catalysed by glycerol kinase: L21SP2_0614.
Acyl phosphate + sn-Glycerol 3-phosphate => 1-Acyl-sn-glycerol 3-phosphate. Acyl phosphate + sn-Glycerol 3-phosphate <=> 1-Acyl-sn-glycerol 3-phosphate + Orthophosphate (R12241, EC 2.3.1.275). Catalysed by acyl phosphate:glycerol-3-phosphate acyltransferase: L21SP2_3279.
Digalactosyl-diacylglycerol => 1,2-Diacyl-3-beta-D-galactosyl-sn-glycerol. Digalactosyl-diacylglycerol + H2O <=> 1,2-Diacyl-3-beta-D-galactosyl-sn-glycerol + D-Galactose (R04470, EC 3.2.1.22). Catalysed by alpha-galactosidase: L21SP2_2760, L21SP2_2809.
1,2-Diacyl-sn-glycerol => 1,2-Diacyl-3-alpha-D-glucosyl-sn-glycerol. UDP-glucose + 1,2-Diacyl-sn-glycerol <=> UDP + 1,2-Diacyl-3-alpha-D-glucosyl-sn-glycerol (R10850, EC 2.4.1.337). Catalysed by 1,2-diacylglycerol 3-alpha-glucosyltransferase: L21SP2_3463.
D-Glyceraldehyde <=> D-Glycerate. D-Glyceraldehyde + NAD+ + H2O <=> D-Glycerate + NADH + H+ (R01752, EC 1.2.1.3). Catalysed by aldehyde dehydrogenase (NAD+): L21SP2_3032.
D-Glycerate => 2-Phospho-D-glycerate. D-Glycerate + ATP <=> 2-Phospho-D-glycerate + ADP (R08572, EC 2.7.1.165). Catalysed by glycerate 2-kinase: L21SP2_0175.

Name of this pathway: Glycerolipid metabolism - Salinispira pacifica
KEGG pathway slr00561
Class: Metabolism > Lipid metabolism
